Aminoacyl-tRNA biosynthesis - Pseudomonas alkylphenolica
KEGG pathway palk00970
Organism: Pseudomonas alkylphenolica (Prokaryotes > Bacteria > other Gammaproteobacteria > Pseudomonas)
Derived from the reference map by orthology, which does not show that the pathway is active here.
Class: Genetic Information Processing > Translation

Reactions:
  L-Tyrosine => L-Tyrosyl-tRNA(Tyr). ATP + L-Tyrosine + tRNA(Tyr) <=> AMP + Diphosphate + L-Tyrosyl-tRNA(Tyr) (R02918, EC 6.1.1.1). Catalysed by tyrosyl-tRNA synthetase: PSAKL28_04760.
  L-Alanine => L-Alanyl-tRNA. ATP + L-Alanine + tRNA(Ala) <=> AMP + Diphosphate + L-Alanyl-tRNA (R03038, EC 6.1.1.7). Catalysed by alanyl-tRNA synthetase: PSAKL28_38140.
  L-Arginine => L-Arginyl-tRNA(Arg). ATP + L-Arginine + tRNA(Arg) <=> AMP + Diphosphate + L-Arginyl-tRNA(Arg) (R03646, EC 6.1.1.19). Catalysed by arginyl-tRNA synthetase: PSAKL28_49810.
  L-Asparaginyl-tRNA(Asn) => L-Aspartyl-tRNA(Asn). L-Asparaginyl-tRNA(Asn) + L-Glutamate + Orthophosphate + ADP <=> L-Aspartyl-tRNA(Asn) + L-Glutamine + ATP + H2O (R04212, EC 6.3.5.6). Catalysed by aspartyl-tRNA(Asn)/glutamyl-tRNA(Gln) amidotransferase subunit A: PSAKL28_43100; aspartyl-tRNA(Asn)/glutamyl-tRNA(Gln) amidotransferase subunit B: PSAKL28_43110; aspartyl-tRNA(Asn)/glutamyl-tRNA(Gln) amidotransferase subunit C: PSAKL28_43090.
  L-Cysteine => L-Cysteinyl-tRNA(Cys). ATP + L-Cysteine + tRNA(Cys) <=> AMP + Diphosphate + L-Cysteinyl-tRNA(Cys) (R03650, EC 6.1.1.16). Catalysed by cysteinyl-tRNA synthetase: PSAKL28_18030.
  L-Glutamine => Glutaminyl-tRNA. ATP + L-Glutamine + tRNA(Gln) <=> AMP + Diphosphate + Glutaminyl-tRNA (R03652, EC 6.1.1.18). Catalysed by glutaminyl-tRNA synthetase: PSAKL28_18020.
  Glutaminyl-tRNA => L-Glutamyl-tRNA(Gln). Glutaminyl-tRNA + L-Glutamate + Orthophosphate + ADP <=> L-Glutamyl-tRNA(Gln) + L-Glutamine + ATP + H2O (R03905, EC 6.3.5.7). Catalysed by aspartyl-tRNA(Asn)/glutamyl-tRNA(Gln) amidotransferase subunit A: PSAKL28_43100; aspartyl-tRNA(Asn)/glutamyl-tRNA(Gln) amidotransferase subunit B: PSAKL28_43110; aspartyl-tRNA(Asn)/glutamyl-tRNA(Gln) amidotransferase subunit C: PSAKL28_43090.
  Glycine => Glycyl-tRNA(Gly). ATP + Glycine + tRNA(Gly) <=> AMP + Diphosphate + Glycyl-tRNA(Gly) (R03654, EC 6.1.1.14). Catalysed by glycyl-tRNA synthetase alpha chain: PSAKL28_00490; glycyl-tRNA synthetase beta chain: PSAKL28_00480.
  L-Histidine => L-Histidyl-tRNA(His). ATP + L-Histidine + tRNA(His) <=> AMP + Diphosphate + L-Histidyl-tRNA(His) (R03655, EC 6.1.1.21). Catalysed by histidyl-tRNA synthetase: PSAKL28_43530.
  L-Isoleucine => L-Isoleucyl-tRNA(Ile). ATP + L-Isoleucine + tRNA(Ile) <=> AMP + Diphosphate + L-Isoleucyl-tRNA(Ile) (R03656, EC 6.1.1.5). Catalysed by isoleucyl-tRNA synthetase: PSAKL28_07750.
  L-Leucine => L-Leucyl-tRNA. ATP + L-Leucine + tRNA(Leu) <=> AMP + Diphosphate + L-Leucyl-tRNA (R03657, EC 6.1.1.4). Catalysed by leucyl-tRNA synthetase: PSAKL28_06560.
  L-Lysine => L-Lysyl-tRNA. ATP + L-Lysine + tRNA(Lys) <=> AMP + Diphosphate + L-Lysyl-tRNA (R03658, EC 6.1.1.6). Catalysed by lysyl-tRNA synthetase, class II: PSAKL28_41460.
  L-Methionine => L-Methionyl-tRNA. ATP + L-Methionine + tRNA(Met) <=> AMP + Diphosphate + L-Methionyl-tRNA (R03659, EC 6.1.1.10). Catalysed by methionyl-tRNA synthetase: PSAKL28_11580.
  L-Methionyl-tRNA + 10-Formyltetrahydrofolate <=> Tetrahydrofolate + N-Formylmethionyl-tRNA (R03940, EC 2.1.2.9). Catalysed by methionyl-tRNA formyltransferase: PSAKL28_00550.
  L-Phenylalanine => L-Phenylalanyl-tRNA(Phe). ATP + L-Phenylalanine + tRNA(Phe) <=> AMP + Diphosphate + L-Phenylalanyl-tRNA(Phe) (R03660, EC 6.1.1.20). Catalysed by phenylalanyl-tRNA synthetase alpha chain: PSAKL28_19550; phenylalanyl-tRNA synthetase beta chain: PSAKL28_19560.
  L-Proline => L-Prolyl-tRNA(Pro). ATP + L-Proline + tRNA(Pro) <=> AMP + Diphosphate + L-Prolyl-tRNA(Pro) (R03661, EC 6.1.1.15). Catalysed by prolyl-tRNA synthetase: PSAKL28_40500.
  L-Serine => L-Seryl-tRNA(Ser). ATP + L-Serine + tRNA(Ser) <=> AMP + Diphosphate + L-Seryl-tRNA(Ser) (R03662, EC 6.1.1.11). Catalysed by seryl-tRNA synthetase: PSAKL28_34230.
  L-Threonine => L-Threonyl-tRNA(Thr). ATP + L-Threonine + tRNA(Thr) <=> AMP + Diphosphate + L-Threonyl-tRNA(Thr) (R03663, EC 6.1.1.3). Catalysed by threonyl-tRNA synthetase: PSAKL28_19510.
  L-Tryptophan => L-Tryptophanyl-tRNA(Trp). ATP + L-Tryptophan + tRNA(Trp) <=> AMP + Diphosphate + L-Tryptophanyl-tRNA(Trp) (R03664, EC 6.1.1.2). Catalysed by tryptophanyl-tRNA synthetase: PSAKL28_09000.
  L-Valine => L-Valyl-tRNA(Val). ATP + L-Valine + tRNA(Val) <=> AMP + Diphosphate + L-Valyl-tRNA(Val) (R03665, EC 6.1.1.9). Catalysed by valyl-tRNA synthetase: PSAKL28_42650.
  L-Aspartate => L-Aspartyl-tRNA(Asp). tRNA(Asp) + L-Aspartate + ATP <=> L-Aspartyl-tRNA(Asp) + Diphosphate + AMP (R05577, EC 6.1.1.12). Catalysed by aspartyl-tRNA synthetase: PSAKL28_40420.
  L-Glutamate => L-Glutamyl-tRNA(Glu). tRNA(Glu) + L-Glutamate + ATP <=> L-Glutamyl-tRNA(Glu) + Diphosphate + AMP (R05578, EC 6.1.1.17). Catalysed by glutamyl-tRNA synthetase: PSAKL28_15100.
  L-Serine => L-Seryl-tRNA(Sec). ATP + L-Serine + tRNA(Sec) <=> AMP + Diphosphate + L-Seryl-tRNA(Sec) (R08218, EC 6.1.1.11). Catalysed by seryl-tRNA synthetase: PSAKL28_34230.
  L-Seryl-tRNA(Sec) => L-Selenocysteinyl-tRNA(Sec). L-Seryl-tRNA(Sec) + Selenophosphoric acid <=> L-Selenocysteinyl-tRNA(Sec) + Orthophosphate (R08219, EC 2.9.1.1). Catalysed by L-seryl-tRNA(Ser) seleniumtransferase: PSAKL28_05300.

Other genes on the map:
  PSAKL28_t02: tRNA-Ala [K14218]
  PSAKL28_t08: tRNA-Ala [K14218]
  PSAKL28_t50: tRNA-Ala [K14218]
  PSAKL28_t16: tRNA-Ala [K14218]
  PSAKL28_t22: tRNA-Ala [K14218]
  PSAKL28_t66: tRNA-Ala [K14218]
  PSAKL28_t32: tRNA-Ala [K14218]
  PSAKL28_t34: tRNA-Ala [K14218]
  PSAKL28_t03: tRNA-Arg [K14219]
  PSAKL28_t56: tRNA-Arg [K14219]
  PSAKL28_t57: tRNA-Arg [K14219]
  PSAKL28_t54: tRNA-Arg [K14219]
  PSAKL28_t55: tRNA-Arg [K14219]
  PSAKL28_t17: tRNA-Asn [K14220]
  PSAKL28_t31: tRNA-Asn [K14220]
  PSAKL28_t24: tRNA-Asp [K14221]
  PSAKL28_t37: tRNA-Asp [K14221]
  PSAKL28_t38: tRNA-Asp [K14221]
  PSAKL28_t47: tRNA-Cys [K14222]
  PSAKL28_t40: tRNA-Gln [K14223]
  PSAKL28_t64: tRNA-Gln [K14223]
  PSAKL28_t26: tRNA-Glu [K14224]
  PSAKL28_t33: tRNA-Glu [K14224]
  PSAKL28_t28: tRNA-Glu [K14224]
  PSAKL28_t35: tRNA-Glu [K14224]
  PSAKL28_t20: tRNA-Gly [K14225]
  PSAKL28_t10: tRNA-Gly [K14225]
  PSAKL28_t27: tRNA-Gly [K14225]
  PSAKL28_t30: tRNA-Gly [K14225]
  PSAKL28_t29: tRNA-Gly [K14225]
  PSAKL28_t45: tRNA-Gly [K14225]
  PSAKL28_t44: tRNA-Gly [K14225]
  PSAKL28_t53: tRNA-His [K14226]
  PSAKL28_t01: tRNA-Ile [K14227]
  PSAKL28_t51: tRNA-Ile [K14227]
  PSAKL28_t07: tRNA-Ile [K14227]
  PSAKL28_t21: tRNA-Ile [K14227]
  PSAKL28_t15: tRNA-Ile [K14227]
  PSAKL28_t67: tRNA-Ile [K14227]
  PSAKL28_t63: tRNA-Leu [K14228]
  PSAKL28_t13: tRNA-Leu [K14228]
  PSAKL28_t46: tRNA-Leu [K14228]
  PSAKL28_t52: tRNA-Leu [K14228]
  PSAKL28_t68: tRNA-Leu [K14228]
  PSAKL28_t60: tRNA-Lys [K14229]
  PSAKL28_t65: tRNA-Met [K14230]
  PSAKL28_t06: tRNA-Met [K14230]
  PSAKL28_t62: tRNA-Met [K14230]
  PSAKL28_t61: tRNA-Met [K14230]
  PSAKL28_t14: tRNA-Met [K14230]
  PSAKL28_t05: tRNA-Phe [K14231]
  PSAKL28_t18: tRNA-Pro [K14232]
  PSAKL28_t43: tRNA-Pro [K14232]
  PSAKL28_t39: tRNA-Pro [K14232]
  PSAKL28_t59: tRNA-Ser [K14233]
  PSAKL28_t58: tRNA-Ser [K14233]
  PSAKL28_t49: tRNA-Ser [K14233]
  PSAKL28_t25: tRNA-Ser [K14233]
  PSAKL28_t19: tRNA-Thr [K14234]
  PSAKL28_t04: tRNA-Thr [K14234]
  PSAKL28_t11: tRNA-Thr [K14234]
  PSAKL28_t12: tRNA-Trp [K14235]
  PSAKL28_t09: tRNA-Tyr [K14236]
  PSAKL28_t41: tRNA-Val [K14237]
  PSAKL28_t42: tRNA-Val [K14237]
  PSAKL28_t23: tRNA-Val [K14237]
  PSAKL28_t36: tRNA-Val [K14237]
